Pathway: RNA degradation - Candidatus Nitrotoga sp. AM1P
KEGG pathway nim03018
Organism: Candidatus Nitrotoga sp. AM1P (Prokaryotes > Bacteria > Betaproteobacteria > Nitrotoga)
Projected from a reference pathway through KEGG orthologs, so not all of it need apply to this organism.
Class: Genetic Information Processing > Folding, sorting and degradation

The correct processing, quality control and turnover of cellular RNA molecules are critical to many aspects in the expression of genetic information. In eukaryotes, two major pathways of mRNA decay exist and both pathways are initiated by poly(A) shortening of the mRNA. In the 5' to 3' pathway, this is followed by decapping which then permits the 5' to 3' exonucleolytic degradation of transcripts. In the 3' to 5' pathway, the exosome, a large multisubunit complex, plays a key role. The exosome exists in archaeal cells, too. In bacteria, endoribonuclease E, a key enzyme involved in RNA decay and processing, organizes a protein complex called degradosome. RNase E or R interacts with the phosphate-dependent exoribonuclease polynucleotide phosphorylase, DEAD-box helicases, and additional factors in the RNA-degrading complex.

## Genes
nudH (W01_02570): RNA pyrophosphohydrolase [K08311; EC 3.6.1.-]
W01_09620: hypothetical protein [K08300; EC 3.1.26.12]
eno (W01_02530): enolase [K01689; EC 4.2.1.11]
pnp (W01_11500): polyribonucleotide nucleotidyltransferase [K00962; EC 2.7.7.8]
rhlE-2 (W01_23860): ATP-dependent RNA helicase RhlE [K11927; EC 5.6.2.7]
rnr (W01_01340): ribonuclease R [K12573; EC 3.1.13.1]
recQ (W01_01030): ATP-dependent DNA helicase RecQ [K03654; EC 5.6.2.4]
rho (W01_22290): transcription termination factor Rho [K03628]
dnaK (W01_07250): chaperone protein DnaK [K04043]
groL (W01_21550): 60 kDa chaperonin [K04077; EC 5.6.1.7]
hfq (W01_11280): RNA-binding protein Hfq [K03666]
ppk (W01_17970): polyphosphate kinase [K00937; EC 2.7.4.1]
W01_17650: polyphosphate kinase 2 [K22468; EC 2.7.4.34]
pcnB (W01_15210): poly(A) polymerase I [K00970; EC 2.7.7.19]
